Organism: Sphingomonas ginkgonis. Proteins placed by automatic annotation (unreviewed entries).

Sub-pathway: pyridoxine 5'-phosphate from D-erythrose 4-phosphate
Step 4 of 5: 4-hydroxythreonine-4-phosphate dehydrogenase (EC 1.1.1.262). Genes: pdxA (HMF7854_08080, A0A429VE23)
  4-(phosphooxy)-L-threonine + NAD(+) = 3-amino-2-oxopropyl phosphate + CO2 + NADH [RHEA:32275]
Step 5 of 5: pyridoxine 5'-phosphate synthase (EC 2.6.99.2). Genes: pdxJ (HMF7854_00995, A0A3R9WLZ8)
  3-amino-2-oxopropyl phosphate + 1-deoxy-D-xylulose 5-phosphate = pyridoxine 5'-phosphate + phosphate + 2 H2O + H(+) [RHEA:15265]

Pathway: pyridoxine 5'-phosphate biosynthesis (cofactor biosynthesis) in Sphingomonas ginkgonis.
